# Bloc1s5
Organism: Rattus norvegicus (translated from human by orthology)
Identifier: B2GV52
Protein name: Biogenesis of lysosome-related organelles complex 1 subunit 5

Regulation collected from pathway and interaction resources:
Signalling regulators without a cited paper, each acts on Bloc1s5: Bckdk [PhosphoPoint]
Binding partners, no direction known: A0A0G2JTE5 [HINT, HPRD, IntAct, Lit-BM-17, SPIKE; PMID 15102850, 33961781, 17145710]; Bloc1s3 [HINT, SPIKE; PMID 15102850, 33961781, 17145710]; Dtnbp1 [HINT, HPRD, IntAct, Lit-BM-17, SPIKE; PMID 15102850, 16448387, 22203680, 33961781, 26186194, 17145710]; Tsnax [HuRI, IntAct; PMID 25416956, 32296183]